A KEGG organism pathway
Organism: Mycobacterium branderi (Prokaryotes > Bacteria > Actinomycetota > Mycobacterium)
Projected from a reference pathway through KEGG orthologs, so not all of it need apply to this organism.

Genes:
* wecA (MBRA_30880): decaprenyl-phosphate N-acetylglucosaminephosphotransferase [K02851; EC 2.7.8.33, 2.7.8.35]
* MBRA_26260: serine O-acetyltransferase [K00640; EC 2.3.1.30]
* MBRA_26270: hypothetical protein [K00640; EC 2.3.1.30]

The pathway described above: Exopolysaccharide biosynthesis - Mycobacterium branderi
KEGG pathway mbrd00543
Class: Metabolism > Glycan biosynthesis and metabolism

Extracellular polysaccharides or exopolysaccharides (EPS) are diverse macromolecules synthesized by microorganisms and secreted into the surrounding environment. Major parts of biofilms for bacterial communities are formed by exopolysaccharides, such as colonic acid, alginate, Psl polysaccharide, poly-N-acetyl-glucosamine and vibrio polysaccharide. Other examples of EPSs include amylovoran and stewartan in plant-pathogenic bacteria, as well as industrially used xanthan.
